# Oxidative phosphorylation - Microbacterium paludicola
KEGG pathway mpal00190
Organism: Microbacterium paludicola (Prokaryotes > Bacteria > Actinomycetota > Microbacterium)
The steps and any description are KEGG's general ones. This genome's genes are matched to them by orthology.
Class: Metabolism > Energy metabolism

Reactions
  Succinate + Quinone => Fumarate + Hydroquinone. Quinone + Succinate <=> Hydroquinone + Fumarate (R02164, EC 1.3.5.1). Catalysed by succinate dehydrogenase flavoprotein subunit: BO218_14760; succinate dehydrogenase iron-sulfur subunit: BO218_14755; succinate dehydrogenase cytochrome b subunit: BO218_14770; succinate dehydrogenase membrane anchor subunit: BO218_14765.

Other genes on the map
  BO218_01950: NADH dehydrogenase [K03885; EC 1.6.5.9]
  BO218_05155: ubiquinol-cytochrome C reductase [K03890; EC 7.1.1.8]
  BO218_05160: ubiquinol-cytochrome c reductase cytochrome b subunit [K03891; EC 7.1.1.8]
  BO218_05150: cystathionine beta-lyase [K03889; EC 7.1.1.8]
  BO218_04985: protoheme IX farnesyltransferase [K02257; EC 2.5.1.141]
  BO218_05170: cytochrome c oxidase subunit IV [K27109; EC 7.1.1.9]
  BO218_05145: cytochrome B [K02276; EC 7.1.1.9]
  BO218_05175: cytochrome c oxidase subunit I [K02274; EC 7.1.1.9]
  BO218_05180: cytochrome c oxidase subunit II [K02275; EC 7.1.1.9]
  BO218_04975: heme A synthase [K02259; EC 1.17.99.9]
  BO218_06545: cytochrome ubiquinol oxidase subunit I [K00425; EC 7.1.1.7]
  BO218_06550: cytochrome d ubiquinol oxidase subunit II [K00426; EC 7.1.1.7]
  BO218_15680: F0F1 ATP synthase subunit alpha [K02111; EC 7.1.2.2, 7.2.2.1]
  BO218_15690: F0F1 ATP synthase subunit beta [K02112; EC 7.1.2.2, 7.2.2.1]
  BO218_15685: F0F1 ATP synthase subunit gamma [K02115]
  BO218_15675: ATP synthase F1 subunit delta [K02113]
  BO218_15695: F0F1 ATP synthase subunit epsilon [K02114]
  BO218_15660: ATP synthase F0 subunit A [K02108]
  BO218_15670: F0F1 ATP synthase subunit B [K02109]
  BO218_15665: ATP synthase F0 subunit C [K02110]
  BO218_09430: inorganic pyrophosphatase [K01507; EC 3.6.1.1]
  BO218_00585: RNA degradosome polyphosphate kinase [K00937; EC 2.7.4.1]
  BO218_02295: polyphosphate kinase 2 [K22468; EC 2.7.4.34]

Modules complete in this genome
  Succinate dehydrogenase, prokaryotes (M00149)
  Cytochrome bc1 complex respiratory unit (M00151)
  Cytochrome c oxidase, prokaryotes (M00155)
  F-type ATPase, prokaryotes and chloroplasts (M00157)
